Organism: Chryseobacterium soli. Proteins placed by automatic annotation (unreviewed entries).

Sub-pathway: (S)-malate from fumarate
Step 1 of 1: fumarate hydratase (EC 4.2.1.2). Genes: fumC (IW15_03350, A0A086ACR7)
  (S)-malate = fumarate + H2O [RHEA:12460]

Sub-pathway: oxaloacetate from (S)-malate (quinone route)
Step 1 of 1: malate dehydrogenase (quinone) (EC 1.1.5.4). Genes: mqo (IW15_13900, A0A086A525)
  (S)-malate + a quinone = a quinol + oxaloacetate [RHEA:46012]

Sub-pathway: isocitrate from oxaloacetate
Step 1 of 2: citrate synthase (unknown stereospecificity) (EC 2.3.3.16); citrate (Si)-synthase (EC 2.3.3.1). Genes: gltA (IW15_15695, A0A086A4N5)
  oxaloacetate + acetyl-CoA + H2O = citrate + CoA + H(+) [RHEA:16845]
Step 2 of 2: aconitate hydratase (EC 4.2.1.3). Genes: acnA (IW15_11375, A0A086A643), IW15_03780 (A0A086ACZ9)
  citrate = D-threo-isocitrate [RHEA:10336]

Sub-pathway: succinate from succinyl-CoA (ligase route)
Step 1 of 1: succinate--CoA ligase (ADP-forming) (EC 6.2.1.5); succinate--CoA ligase (GDP-forming) (EC 6.2.1.4). Genes: sucC (IW15_21020, A0A086A0N6), sucD (IW15_06335, A0A086A9P6)
  succinate + ATP + CoA = succinyl-CoA + ADP + phosphate [RHEA:17661]
  GTP + succinate + CoA = succinyl-CoA + GDP + phosphate [RHEA:22120]

Pathway: tricarboxylic acid cycle (carbohydrate metabolism) in Chryseobacterium soli.
